RNA polymerase - Candidatus Thioglobus sp. NP1
KEGG pathway thin03020
Organism: Candidatus Thioglobus sp. NP1 (Prokaryotes > Bacteria > other Gammaproteobacteria > Thioglobus)
Genes are placed on KEGG's reference pathway by orthology. The organism may not use every step.
Class: Genetic Information Processing > Transcription

Genes:
- rpoB (CRN91_07845): DNA-directed RNA polymerase subunit beta [K03043; EC 2.7.7.6]
- rpoC (CRN91_07840): DNA-directed RNA polymerase subunit beta' [K03046; EC 2.7.7.6]
- CRN91_00050: DNA-directed RNA polymerase subunit alpha [K03040; EC 2.7.7.6]
- CRN91_07145: DNA-directed RNA polymerase subunit omega [K03060; EC 2.7.7.6]
